Lipopolysaccharide biosynthesis in Pedobacter ginsengisoli

Class: Bacterial outer membrane biogenesis. Proteins placed by automatic annotation (unreviewed entries).

Member: 3-deoxy-8-phosphooctulonate synthase (EC 2.5.1.55). Genes: CPT03_08870 (A0A2D1U4P4)
  D-arabinose 5-phosphate + phosphoenolpyruvate + H2O = 3-deoxy-alpha-D-manno-2-octulosonate-8-phosphate + phosphate [RHEA:14053]
